Organism: Asparagus officinalis
Source: MapMan bin assignment (PLAZA 5.0)

Component (1):
evm.TU.AsparagusV1_Unassigned.395.V1.1

Component NUF2 (1):
evm.TU.AsparagusV1_10.459.V1.1

Component SPC25 (1):
evm.TU.AsparagusV1_08.2446.V1.1

Component MUN/SPC24 (1):
evm.TU.AsparagusV1_06.350.V1.1

MapMan bin: Cell cycle organisation > mitosis and meiosis > chromosome segregation > kinetochore proteins > NDC80 outer kinetochore complex
Identifier: 13.3.2.3.2
Parent bin: Cell cycle organisation > mitosis and meiosis > chromosome segregation > kinetochore proteins
Child terms with annotated genes: Cell cycle organisation > mitosis and meiosis > chromosome segregation > kinetochore proteins > NDC80 outer kinetochore complex > component NDC80 (1); Cell cycle organisation > mitosis and meiosis > chromosome segregation > kinetochore proteins > NDC80 outer kinetochore complex > component NUF2 (1); Cell cycle organisation > mitosis and meiosis > chromosome segregation > kinetochore proteins > NDC80 outer kinetochore complex > component SPC25 (1); Cell cycle organisation > mitosis and meiosis > chromosome segregation > kinetochore proteins > NDC80 outer kinetochore complex > component MUN/SPC24 (1)
